Organism: Nitrobacter vulgaris. Proteins placed by automatic annotation (unreviewed entries).

Sub-pathway: XMP from IMP
Step 1 of 1: IMP dehydrogenase (EC 1.1.1.205). Genes: guaB (B2M20_11315, A0A1V4HXM0)
  IMP + NAD(+) + H2O = XMP + NADH + H(+) [RHEA:11708]

Pathway: XMP biosynthesis via de novo pathway (purine metabolism) in Nitrobacter vulgaris.
